Exopolysaccharide biosynthesis - Tissierella sp. MB52-C2
KEGG pathway tiz00543
Organism: Tissierella sp. MB52-C2 (Prokaryotes > Bacteria > other Bacillota > Tissierella)
Projected from a reference pathway through KEGG orthologs, so not all of it need apply to this organism.
Class: Metabolism > Glycan biosynthesis and metabolism

Extracellular polysaccharides or exopolysaccharides (EPS) are diverse macromolecules synthesized by microorganisms and secreted into the surrounding environment. Major parts of biofilms for bacterial communities are formed by exopolysaccharides, such as colonic acid, alginate, Psl polysaccharide, poly-N-acetyl-glucosamine and vibrio polysaccharide. Other examples of EPSs include amylovoran and stewartan in plant-pathogenic bacteria, as well as industrially used xanthan.

Genes:
RBU61_15140: MraY family glycosyltransferase [K02851; EC 2.7.8.33, 2.7.8.35]
epsC (RBU61_12340): serine O-acetyltransferase EpsC [K00640; EC 2.3.1.30]
